Organism: Micromonospora chersina. Proteins placed by automatic annotation (unreviewed entries).

Sub-pathway: D-xylulose 5-phosphate from L-arabinose (bacterial route)
Step 1 of 3: L-arabinose isomerase (EC 5.3.1.4). Genes: araA (GA0070603_6209, A0A1C6W0M8)
  beta-L-arabinopyranose = L-ribulose [RHEA:14821]
Step 2 of 3: ribulokinase (EC 2.7.1.16). Genes: araB (GA0070603_0262, A0A1C6TYH9)
  D-ribulose + ATP = D-ribulose 5-phosphate + ADP + H(+) [RHEA:17601]
  L-ribulose + ATP = L-ribulose 5-phosphate + ADP + H(+) [RHEA:22072]
Step 2 of 3: ribulokinase (EC 2.7.1.16). Genes: GA0070603_6203 (A0A1C6W1R9)
  L-ribulose + ATP = L-ribulose 5-phosphate + ADP + H(+) [RHEA:22072]

Pathway: L-arabinose degradation via L-ribulose (carbohydrate degradation) in Micromonospora chersina.
